# Cornified envelope formation - Roseomonas gilardii
KEGG pathway rgi04382
Organism: Roseomonas gilardii (Prokaryotes > Bacteria > Alphaproteobacteria > Roseomonas)
Projected from a reference pathway through KEGG orthologs, so not all of it need apply to this organism.
Class: Organismal Systems > Development and regeneration

## Genes
  RGI145_20110: 8-amino-7-oxononanoate synthase [K00654; EC 2.3.1.50]
  RGI145_09180: histidine ammonia-lyase [K01745; EC 4.3.1.3]
